FMN biosynthesis in Roseococcus suduntuyensis

Class: Cofactor biosynthesis. Proteins placed by automatic annotation (unreviewed entries).

Sub-pathway: FMN from riboflavin (ATP route)
Step 1 of 1: riboflavin kinase (EC 2.7.1.26); FAD synthase (EC 2.7.7.2). Genes: GGQ83_000906 (A0A840AB47)
  riboflavin + ATP = FMN + ADP + H(+) [RHEA:14357]
  FMN + ATP + H(+) = FAD + diphosphate [RHEA:17237]
